Protein translocation > chloroplast > inner envelope TIC translocation system > translocation channel (Tic110)
Oryza brachyantha, MapMan bin assignment (PLAZA 5.0)

Identifier: 23.1.3.2
Parent bin: Protein translocation > chloroplast > inner envelope TIC translocation system

Genes assigned to this bin (2):
- LOC102707804 (protein TIC110, chloroplastic-like)
- OB10G21300
